# Cytoskeleton organisation > nuclear dynamics > nuclear movement

Organism: Beta vulgaris
Source: MapMan bin assignment (PLAZA 5.0)

Cytoskeleton organisation > nuclear dynamics > nuclear movement > SUN-WIP cytoskeleton-nucleoskeleton-linker complex (2):
EL10Ac4g08434, EL10Ac4g08805

Cytoskeleton organisation > nuclear dynamics > nuclear movement > myosin-SUN-WIP adaptor (WIT) (2):
EL10Ac4g08045 EL10Ac6g14658

Identifier: 20.4.2
Parent bin: Cytoskeleton organisation > nuclear dynamics
Child terms with annotated genes: Cytoskeleton organisation > nuclear dynamics > nuclear movement > SUN-WIP cytoskeleton-nucleoskeleton-linker complex (2); Cytoskeleton organisation > nuclear dynamics > nuclear movement > myosin-SUN-WIP adaptor (WIT) (2)
